Adenosylcobalamin biosynthesis in Empedobacter brevis NBRC 14943 = ATCC 43319

Class: Cofactor biosynthesis. Proteins placed by automatic annotation (unreviewed entries).

Sub-pathway: adenosylcobalamin from cob(II)yrinate a,c-diamide
Step 2 of 7: corrinoid adenosyltransferase (EC 2.5.1.17). Genes: EB1_12190 (A0A511NF33)
  2 cob(II)yrinate a,c diamide + reduced [electron-transfer flavoprotein] + 2 ATP = 2 adenosylcob(III)yrinate a,c-diamide + 2 triphosphate + oxidized [electron-transfer flavoprotein] + 3 H(+) [RHEA:11528]
  2 cob(II)alamin + reduced [electron-transfer flavoprotein] + 2 ATP = 2 adenosylcob(III)alamin + 2 triphosphate + oxidized [electron-transfer flavoprotein] + 3 H(+) [RHEA:28671]
Step 7 of 7: adenosylcobinamide-GDP ribazoletransferase (EC 2.7.8.26). Genes: cobS (EB1_35380, A0A511NMR5)
  alpha-ribazole 5'-phosphate + adenosylcob(III)inamide-GDP = adenosylcob(III)alamin 5'-phosphate + GMP + H(+) [RHEA:23560]
  alpha-ribazole + adenosylcob(III)inamide-GDP = adenosylcob(III)alamin + GMP + H(+) [RHEA:16049]
